# D-Amino acid metabolism - Fictibacillus arsenicus
KEGG pathway far00470
Organism: Fictibacillus arsenicus (Prokaryotes > Bacteria > Bacilli > Fictibacillus)
Derived from the reference map by orthology, which does not show that the pathway is active here.
Class: Metabolism > Metabolism of other amino acids

Staphylopine biosynthesis, L-histidine => staphylopine (module M00949, partly present)
Step 1: L-Histidine <=> D-Histidine. Reaction R12313. No gene is listed for this step.
Step 2: D-Histidine => (2S)-2-Amino-4-{[(1R)-1-carboxy-2-(1H-imidazol-4-yl)ethyl]amino}butanoate. S-Adenosyl-L-methionine + D-Histidine <=> (2S)-2-Amino-4-{[(1R)-1-carboxy-2-(1H-imidazol-4-yl)ethyl]amino}butanoate + 5'-Methylthioadenosine (R12341, EC 2.5.1.152). Catalysed by histidine 2-aminobutanoyltransferase: ABE41_005930.
Step 3: (2S)-2-Amino-4-{[(1R)-1-carboxy-2-(1H-imidazol-4-yl)ethyl]amino}butanoate => Staphylopine. Staphylopine + NADP+ + H2O <=> (2S)-2-Amino-4-{[(1R)-1-carboxy-2-(1H-imidazol-4-yl)ethyl]amino}butanoate + Pyruvate + NADPH + H+ (R12237, EC 1.5.1.52). Catalysed by staphylopine/pseudopaline/yersinopine dehydrogenase: ABE41_005935.

Further reactions
  D-Ornithine <=> 5-Amino-2-oxopentanoic acid. D-Ornithine + 2-Oxo acid <=> 5-Amino-2-oxopentanoic acid + D-Amino acid (R02459, EC 2.6.1.21). Catalysed by D-alanine transaminase: ABE41_010890.
  D-Arginine <=> 5-Guanidino-2-oxopentanoate. D-Arginine + 2-Oxo acid <=> 5-Guanidino-2-oxopentanoate + D-Amino acid (R02924, EC 2.6.1.21). Catalysed by D-alanine transaminase: ABE41_010890.
  L-Alanine <=> D-Alanine (R00401, EC 5.1.1.1). Catalysed by alanine racemase: ABE41_001165.
  D-Alanine <=> Pyruvate. D-Alanine + 2-Oxoglutarate <=> Pyruvate + D-Glutamate (R01148, EC 2.6.1.21). Catalysed by D-alanine transaminase: ABE41_010890.
  D-Alanine => D-Alanyl-D-alanine. ATP + 2 D-Alanine <=> ADP + Orthophosphate + D-Alanyl-D-alanine (R01150, EC 6.3.2.4). Catalysed by D-alanine-D-alanine ligase: ABE41_011975.
  D-Alanine <=> Pyruvate. D-Amino acid + Pyruvate <=> 2-Oxo acid + D-Alanine (R01344, EC 2.6.1.21). Catalysed by D-alanine transaminase: ABE41_010890.
  L-Aspartate <=> D-Aspartate (R00491, EC 5.1.1.13). Catalysed by aspartate racemase: ABE41_012845.
  D-Glutamine => D-Glutamate. D-Glutamine + H2O <=> D-Glutamate + Ammonia (R01579, EC 3.5.1.2). Catalysed by phosphoribosylformylglycinamidine synthase subunit PurQ / glutaminase: ABE41_001350.
  D-Glutamate => UDP-N-acetylmuramoyl-L-alanyl-D-glutamate. ATP + UDP-N-acetylmuramoyl-L-alanine + D-Glutamate <=> ADP + Orthophosphate + UDP-N-acetylmuramoyl-L-alanyl-D-glutamate (R02783, EC 6.3.2.9). Catalysed by UDP-N-acetylmuramoylalanine--D-glutamate ligase: murD (ABE41_009230).
  L-Glutamate <=> D-Glutamate (R00260, EC 5.1.1.3). Catalysed by glutamate racemase: ABE41_014005.
  D-Serine <=> Pyruvate. D-Serine <=> Pyruvate + Ammonia (R00221, EC 4.3.1.18). Catalysed by D-serine dehydratase: ABE41_018345.
  D-Phenylalanine <=> Phenylpyruvate. D-Phenylalanine + 2-Oxoglutarate <=> Phenylpyruvate + D-Glutamate (R01582, EC 2.6.1.21). Catalysed by D-alanine transaminase: ABE41_010890.
  LL-2,6-Diaminoheptanedioate <=> meso-2,6-Diaminoheptanedioate (R02735, EC 5.1.1.7). Catalysed by diaminopimelate epimerase: ABE41_015475.
  meso-2,6-Diaminoheptanedioate => L-Lysine. meso-2,6-Diaminoheptanedioate <=> L-Lysine + CO2 (R00451, EC 4.1.1.20). Catalysed by diaminopimelate decarboxylase: ABE41_012130.
  D-Lysine => 6-Amino-2-oxohexanoate. D-Lysine + 2-Oxo acid <=> 6-Amino-2-oxohexanoate + D-Amino acid (R02851, EC 2.6.1.21). Catalysed by D-alanine transaminase: ABE41_010890.
  Pseudopaline + NADP+ + H2O <=> N-[(3S)-3-Amino-3-carboxypropyl]-L-histidine + 2-Oxoglutarate + NADPH + H+ (R13703). Catalysed by staphylopine/pseudopaline/yersinopine dehydrogenase: ABE41_005935.

Compounds on the reference map, across all species
Pyruvate; L-Glutamate; 2-Oxoglutarate; Oxaloacetate; Glycine; L-Alanine; L-Lysine; L-Aspartate; L-Arginine; L-Glutamine; L-Serine; L-Methionine; L-Ornithine; L-Phenylalanine; Acetaldehyde; L-Cysteine; D-Alanine; Putrescine; L-Histidine; L-Proline; Phenylpyruvate; L-Threonine; D-Glutamate; D-Aspartate; 5-Aminopentanoate; 2,5-Dioxopentanoate; D-Ornithine; N-Acetyl-L-glutamate; LL-2,6-Diaminoheptanedioate; meso-2,6-Diaminoheptanedioate; UDP-N-acetylmuramoyl-L-alanyl-D-glutamate; D-Lysine; D-Serine; D-Proline; D-Arginine; D-Cysteine; D-Glutamine; D-Threonine; D-Methionine; D-Alanyl-D-alanine; 5-Amino-2-oxopentanoic acid; Hydroxyproline; 4-Methylthio-2-oxobutanoic acid; Bacitracin; Cadaverine; D-Lombricine; 5-Oxo-D-proline; D-Phenylalanine; N-Phospho-D-lombricine; 6-Amino-2-oxohexanoate; 2-Amino-4-oxopentanoic acid; cis-4-Hydroxy-D-proline; 1-Pyrroline-2-carboxylate; 5-Guanidino-2-oxopentanoate; 5-D-Glutamyl-D-glutamyl-peptide; (2R,4S)-2,4-Diaminopentanoate; O-D-Alanyl-poly(ribitol phosphate); 1-Pyrroline-4-hydroxy-2-carboxylate; D-Alanyl-alanyl-poly(glycerolphosphate); (2R,5S)-2,5-Diaminohexanoate; N-Acetyl-D-phenylalanine; 2-Amino-5-oxohexanoate; Linatine; 2-Oxo-4-hydroxy-5-aminovalerate; Pyrrole-2-carboxylate; D-Histidine; Staphylopine; (2S)-2-Amino-4-{[(1R)-1-carboxy-2-(1H-imidazol-4-yl)ethyl]amino}butanoate; N-Acetyl-D-glutamate

Related pathways
  Glycolysis / Gluconeogenesis; Citrate cycle (TCA cycle); Alanine, aspartate and glutamate metabolism; Glycine, serine and threonine metabolism; Cysteine and methionine metabolism; Lysine biosynthesis; Lysine degradation; Arginine and proline metabolism; Histidine metabolism; Phenylalanine metabolism; Peptidoglycan biosynthesis; Pyruvate metabolism
